Organism: Leptospira bandrabouensis. Proteins placed by automatic annotation (unreviewed entries).

Sub-pathway: (S)-malate from fumarate
Step 1 of 1: fumarate hydratase (EC 4.2.1.2). Genes: fumC (EHR08_06005, A0A6H3NZY7)
  (S)-malate = fumarate + H2O [RHEA:12460]

Sub-pathway: oxaloacetate from (S)-malate (quinone route)
Step 1 of 1: malate dehydrogenase (quinone) (EC 1.1.5.4). Genes: mqo (EHR08_19400, A0A6H3NJ08)
  (S)-malate + a quinone = a quinol + oxaloacetate [RHEA:46012]

Sub-pathway: isocitrate from oxaloacetate
Step 1 of 2: citrate synthase (unknown stereospecificity) (EC 2.3.3.16); citrate (Si)-synthase (EC 2.3.3.1). Genes: EHR08_19260 (A0A6H3NK63), EHR08_07965 (A0A6H3NTN5)
  oxaloacetate + acetyl-CoA + H2O = citrate + CoA + H(+) [RHEA:16845]
Step 2 of 2: aconitate hydratase (EC 4.2.1.3). Genes: EHR08_17525 (A0A6H3NR63)
  citrate = D-threo-isocitrate [RHEA:10336]

Sub-pathway: succinate from succinyl-CoA (ligase route)
Step 1 of 1: succinate--CoA ligase (ADP-forming) (EC 6.2.1.5); succinate--CoA ligase (GDP-forming) (EC 6.2.1.4). Genes: sucD (EHR08_12325, A0A6H3NR60), sucC (EHR08_12330, A0A6H3NRF0)
  succinate + ATP + CoA = succinyl-CoA + ADP + phosphate [RHEA:17661]
  GTP + succinate + CoA = succinyl-CoA + GDP + phosphate [RHEA:22120]

Pathway: tricarboxylic acid cycle (carbohydrate metabolism) in Leptospira bandrabouensis.
